L-phenylalanine degradation in Paragonimus heterotremus

Class: Amino-acid degradation. Proteins placed by automatic annotation (unreviewed entries).

Other members. Genes: PHET_01726 (A0A8J4SSY7)
